Murein Biosynthesis in Streptomyces kebangsaanensis SUK12
Subsystem of EMBL GEMs Streptomyces kebangsaanensis SUK12, a genome-scale metabolic model of Streptomyces kebangsaanensis SUK12. It holds 13 reactions and 6 genes.
The model file names no subsystems; reactions are grouped by the subsystem or pathway that their identifiers have in BiGG, VMH, KEGG or MetaCyc, so a group may be only a fragment of its pathway.

1. N-Acetylneuraminate pyruvate-lyase, EC 2.5.1.56
   N-Acetyl-D-mannosamine + H2O + Phosphoenolpyruvate → N-Acetylneuraminate + Phosphate  (cytosol)
   Genes: WP_073949297.1

2. Murein D,D-carboxypeptidase (murein5p3p) (periplasm), EC 3.4.16.4
   H2O + Two linked disacharide pentapeptide and tripeptide murein units (uncrosslinked, middle of chain) → D-Alanine + Two linked disacharide tetrapeptide and tripeptide murein units (uncrosslinked, middle of chain)  (periplasm)
   Genes: WP_073950715.1

3. Murein L,D-carboxypeptidase (murein4p3p) (periplasm), EC 3.4.17.13
   H2O + Two linked disacharide tetrapeptide and tripeptide murein units (uncrosslinked, middle of chain) → D-Alanine + Two linked disacharide tripeptide murein units (uncrosslinked, middle of chain)  (periplasm)

4. Murein polymerizing transglycosylase
   2 Undecaprenyl-diphospho-N-acetylmuramoyl-(N-acetylglucosamine)-L-ala-D-glu-meso-2,6-diaminopimeloyl-D-ala-D-ala [cytosol] → 2 H+ [cytosol] + 2 Undecaprenyl diphosphate [cytosol] + Two linked disacharide pentapeptide murein units (uncrosslinked, middle of chain) [periplasm]
   Genes: WP_073947093.1 or WP_073952648.1 or WP_079189288.1

5. Murein crosslinking transpeptidase 1A:(A2pm->D-ala) (periplasm)
   Two linked disacharide pentapeptide murein units (uncrosslinked, middle of chain) → D-Alanine + Two disacharide linked murein units, pentapeptide crosslinked tetrapeptide (A2pm->D-ala) (middle of chain)  (periplasm)
   Genes: WP_073946712.1 or WP_079189288.1

6. Murein D,D-carboxypeptidase (murein5px4p) (periplasm), EC 3.4.16.4
   H2O + Two disacharide linked murein units, pentapeptide crosslinked tetrapeptide (A2pm->D-ala) (middle of chain) → D-Alanine + Two disacharide linked murein units, tetrapeptide corsslinked tetrapeptide (A2pm->D-ala) (middle of chain)  (periplasm)
   Genes: WP_073950715.1

7. Murein crosslinking transpeptidase 1B:(A2pm->A2pm) (periplasm)
   Two linked disacharide pentapeptide murein units (uncrosslinked, middle of chain) → D-Alanyl-D-alanine + Two disacharide linked murein units, pentapeptide corsslinked tripeptide (A2pm->A2pm) (middle of chain)  (periplasm)
   Genes: WP_073946712.1 or WP_079189288.1

8. Murein D,D-carboxypeptidase (murein5p5p) (periplasm), EC 3.4.16.4
   H2O + Two linked disacharide pentapeptide murein units (uncrosslinked, middle of chain) → D-Alanine + Two linked disacharide pentapeptide and tetrapeptide murein units (uncrosslinked, middle of chain)  (periplasm)
   Genes: WP_073950715.1

9. Murein D,D-carboxypeptidase (murein5p4p) (periplasm), EC 3.4.16.4
   H2O + Two linked disacharide pentapeptide and tetrapeptide murein units (uncrosslinked, middle of chain) → D-Alanine + Two linked disacharide tetrapeptide murein units (uncrosslinked, middle of chain)  (periplasm)
   Genes: WP_073950715.1

10. Murein L,D-carboxypeptidase (murein4p4p) (periplasm), EC 3.4.17.13
   H2O + Two linked disacharide tetrapeptide murein units (uncrosslinked, middle of chain) → D-Alanine + Two linked disacharide tetrapeptide and tripeptide murein units (uncrosslinked, middle of chain)  (periplasm)

11. Murein polymerizing transglycosylase 2 (three linked units)
   Undecaprenyl-diphospho-N-acetylmuramoyl-(N-acetylglucosamine)-L-ala-D-glu-meso-2,6-diaminopimeloyl-D-ala-D-ala [cytosol] + Two linked disacharide pentapeptide murein units (uncrosslinked, middle of chain) [periplasm] → H+ [cytosol] + Undecaprenyl diphosphate [cytosol] + Three linked disacharide pentapeptide murein units (uncrosslinked, middle of chain) [periplasm]
   Genes: WP_079189288.1

12. Murein crosslinking transpeptidase 1A:(A2pm->D-ala) (periplasm)
   Three linked disacharide pentapeptide murein units (uncrosslinked, middle of chain) → 2 D-Alanine + Three disacharide linked murein units (pentapeptide crosslinked tetrapeptide (A2pm->D-ala) tetrapeptide corsslinked tetrapeptide (A2pm->D-ala)) (middle of chain)  (periplasm)
   Genes: WP_073946712.1 or WP_079189288.1

13. Murein D,D-carboxypeptidase (murein5px4px4p) (periplasm), EC 3.4.16.4
   H2O + Three disacharide linked murein units (pentapeptide crosslinked tetrapeptide (A2pm->D-ala) tetrapeptide corsslinked tetrapeptide (A2pm->D-ala)) (middle of chain) → D-Alanine + Three disacharide linked murein units (tetrapeptide crosslinked tetrapeptide (A2pm->D-ala) & tetrapeptide corsslinked tetrapeptide (A2pm->D-ala)) (middle of chain)  (periplasm)
   Genes: WP_073950715.1